Organism: Rattus norvegicus (translated from human by orthology)
Evidence: text mining, prediction, high-throughput screens or automatic expansion of pathway diagrams; not curated as such by hand

Text-mined or predicted regulation:
Transcription factors without a cited paper, each regulates transcription of [this gene product]: A0A8I5ZMQ8, A6KC47, Egr1, Esr1, Fos, Foxa1, Gata2, Gata3, Hnf4a, Prdm14, Tal1, Tfap2c [PAZAR, DoRothEA confidence D]; Lyl1 [ReMap, DoRothEA confidence D]

Target: Slc22a16
Identifier: A0A8I5ZMN2